A KEGG organism pathway
Organism: Legionella lansingensis (Prokaryotes > Bacteria > other Gammaproteobacteria > Legionella)
Derived from the reference map by orthology, which does not show that the pathway is active here.

[Reactions]
- Pyruvate => (S)-2-Acetolactate. (S)-2-Acetolactate + CO2 <=> 2 Pyruvate (R00226, EC 2.2.1.6). Catalysed by acetolactate synthase I/II/III large subunit: budB_1 (44548918_00329), budB_2 (44548918_02638).
- 2-Oxobutanoate => (S)-2-Aceto-2-hydroxybutanoate. Pyruvate + 2-Oxobutanoate <=> (S)-2-Aceto-2-hydroxybutanoate + CO2 (R08648, EC 2.2.1.6). Catalysed by acetolactate synthase I/II/III large subunit: budB_1, budB_2.
- L-Threonine => 2-Oxobutanoate. L-Threonine <=> 2-Oxobutanoate + Ammonia (R00996, EC 4.3.1.19). Catalysed by threonine dehydratase: tdcB (44548918_01679); L-serine/L-threonine ammonia-lyase: ilvA (44548918_01400).
- 3-Methyl-2-oxobutanoic acid + Acetyl-CoA => alpha-Isopropylmalate. alpha-Isopropylmalate + CoA <=> Acetyl-CoA + 3-Methyl-2-oxobutanoic acid + H2O (R01213, EC 2.3.3.13). Catalysed by 2-isopropylmalate synthase: leuA_1 (44548918_01736).
- 3-Methyl-2-oxobutanoic acid => L-Valine. L-Valine + H2O + NAD+ <=> 3-Methyl-2-oxobutanoic acid + Ammonia + NADH + H+ (R01434, EC 1.4.1.9). Catalysed by leucine dehydrogenase: gdhA (44548918_01841).
- (S)-3-Methyl-2-oxopentanoic acid => L-Isoleucine. L-Isoleucine + NAD+ + H2O <=> (S)-3-Methyl-2-oxopentanoic acid + Ammonia + NADH + H+ (R02196, EC 1.4.1.9). Catalysed by leucine dehydrogenase: gdhA.
- L-Leucine <=> 4-Methyl-2-oxopentanoate. L-Leucine + H2O + NAD+ <=> 4-Methyl-2-oxopentanoate + Ammonia + NADH + H+ (R01088, EC 1.4.1.9). Catalysed by leucine dehydrogenase: gdhA.

The pathway described above: Valine, leucine and isoleucine biosynthesis - Legionella lansingensis
KEGG pathway llg00290
Class: Metabolism > Amino acid metabolism
